EMBL GEMs Ornatilinea apprima P3M 1: Reactions with no subsystem
Organism: Ornatilinea apprima P3M 1
18 reactions and 14 genes.

reaction | equation | compartment | EC | gene rule | PMID
ALCD3: Alcohol dehydrogenase (propanol) | NAD+ + 1-Propanol <=> H+ + NADH + Propanal | cytosol | 1.1.1.202 | WP_075062218.1 | -
CYSTAi: Cysteine transaminase irreversible | L-Glutamate + Mercaptopyruvate => 2-Oxoglutarate + L-Cysteine | cytosol | 2.6.1.3 | WP_075061115.1 | -
CYSLY3: Cysteine lyase (nadph) | L-Cysteine + H+ + NADPH => L-Alanine + Hydrogen sulfide + NADP+ | cytosol | - | WP_075062242.1 | -
Growth: Biomass reaction | 0.000215957 10-Formyltetrahydrofolate + 0.497466 L-Alanine + 0.000215957 S-Adenosyl-L-methionine + 0.286451 L-Arginine + 0.233442 L-Asparagine + 0.233442 L-Aspartate + 52.4155 ATP + 0.00504062 Calcium + 0.00504062 Chloride + 0.000557809 CoA + 9.68419e-05 Co2+ + 0.129292 CTP + 0.000686609 Cu2+ + 0.0886878 L-Cysteine + 0.0253397 DATP + 0.0261638 DCTP + 0.0261638 DGTP + 0.0253397 DTTP + 0.000215957 FAD + 0.00650293 Fe2+ + 0.00756142 Fe3+ + 0.254849 L-Glutamine + 0.254849 L-Glutamate + 0.59329 Glycine + 0.208303 GTP + 47.0666 H2O + 0.0917461 L-Histidine + 0.281354 L-Isoleucine + 0.189029 Potassium + 0.436303 L-Leucine + 0.332324 L-Lysine + 0.148832 L-Methionine + 0.00840103 Magnesium + 0.000215957 5,10-Methylenetetrahydrofolate + 0.000669178 Mn2+ + 9.68419e-05 Menaquinol 8 + 0.00177318 NAD+ + 0.000432883 NADP+ + 0.179414 L-Phenylalanine + 0.214074 L-Proline + 0.000215957 Pyridoxal 5'-phosphate + 0.000215957 Riboflavin + 0.208977 L-Serine + 0.004201 Sulfate + 0.000215957 5,6,7,8-Tetrahydrofolate + 0.000215957 Thiamine diphosphate + 0.245675 L-Threonine + 0.0550478 L-Tryptophan + 0.133541 L-Tyrosine + 0.0968419 Undecaprenyl-diphospho-N-acetylmuramoyl-(N-acetylglucosamine)-L-ala-D-glu-meso-2,6-diaminopimeloyl-D-ala-D-ala + 0.139553 UTP + 0.409798 L-Valine + 0.000330231 Zinc => 52.2462 ADP + 52.2462 H+ + 52.242 Phosphate + 0.749462 Diphosphate | cytosol | - | - | -
SCYSSL_1: SCYSSL | 2 Reduced glutathione + S-Sulfo-L-cysteine <=> L-Cysteine + Oxidized glutathione + H+ + Sulfite | cytosol | - | - | -
FLDO: NAD(P)H-flavin oxidoreductase | Reduced FMN + NADP+ => FMN + H+ + NADPH | cytosol | 1.5.1.39 | - | -
GRXR: Glutaredoxin reductase | Glutaredoxin (oxidized) + 2 Reduced glutathione => Glutaredoxin (reduced) + Oxidized glutathione | cytosol | 1.8.4.2 | WP_075062359.1 | -
H2CO3D2: Carboxylic acid dissociation | H+ + Bicarbonate <=> Carbonic acid | cytosol | - | - | -
HHDDI_1: 2-hydroxyhepta-2,4-diene-1,7-dioate isomerase | 2-Hydroxyhepta-2-4-dienedioate <=> 2-Oxohept-3-ene-1,7-dioate | cytosol | - | - | -
HMGCOASi: Hydroxymethylglutaryl CoA synthase (ir) | Acetoacetyl-CoA + Acetyl-CoA + H2O => CoA + H+ + Hydroxymethylglutaryl CoA | cytosol | 2.3.3.10 | WP_075062237.1 | -
HMGCOARi: Hydroxymethylglutaryl CoA reductase (ir) | 2 H+ + 2 NADPH + Hydroxymethylglutaryl CoA => CoA + 2 NADP+ + R Mevalonate | cytosol | 1.1.1.34 | WP_075062236.1 | -
ICH: IMP cyclohydrolase | 5-Formamido-1-(5-phospho-D-ribosyl)imidazole-4-carboxamide => H2O + IMP | cytosol | 3.5.4.10 | WP_075062014.1 | -
NOX: NADH oxidase | H+ + NADH + O2 => Hydrogen peroxide + NAD+ | cytosol | 1.6.3.3 | WP_075061767.1 and WP_075061768.1 | -
PGK_1: Phosphoglycerate kinase | 3-Phospho-D-glyceroyl phosphate + ADP <=> 3-Phospho-D-glycerate + ATP | cytosol | - | WP_075063187.1 | -
PGM_1: Phosphoglycerate mutase | 3-Phospho-D-glycerate <=> D-Glycerate 2-phosphate | cytosol | 5.4.2.12 | WP_082390004.1 | -
PPGKr | D-Glucose 6-phosphate + H2O => D-Glucose + Phosphate | cytosol | 3.1.3.9 | WP_075063881.1 | -
AOR_CL: Acetaldehyde:ferredoxin oxidoreductase | Acetaldehyde + H2O + Ferredoxin (oxidized form 4:2) => Acetate + 3 H+ + Ferredoxin (reduced form 4:2) | cytosol | - | WP_082390306.1 | -
FRNDPR2r_1: Ferredoxin : nadp reductase | H+ + NADH + 2 NADP+ + Ferredoxin (reduced form 4:2) => NAD+ + 2 NADPH + Ferredoxin (oxidized form 4:2) | cytosol | - | WP_075061301.1 | -

Genes: WP_075062218.1, WP_082390306.1, WP_075062242.1, WP_075061115.1, WP_075061301.1, WP_075062359.1, WP_075062236.1, WP_075062237.1, WP_075062014.1, WP_075061767.1, WP_075061768.1, WP_075063187.1, WP_082390004.1, WP_075063881.1